MapMan bin: Cellular respiration > oxidative phosphorylation > cytochrome c reductase complex
Species: Chenopodium quinoa
Database: MapMan bin assignment (PLAZA 5.0)
Identifier: 2.4.3
Parent bin: Cellular respiration > oxidative phosphorylation
Child terms with annotated genes: Cellular respiration > oxidative phosphorylation > cytochrome c reductase complex > component cytochrome c1 (4); Cellular respiration > oxidative phosphorylation > cytochrome c reductase complex > peptidase component MPP heterodimer (6); Cellular respiration > oxidative phosphorylation > cytochrome c reductase complex > Rieske iron-sulphur component UCR1 (2); Cellular respiration > oxidative phosphorylation > cytochrome c reductase complex > component QCR6 (2); Cellular respiration > oxidative phosphorylation > cytochrome c reductase complex > component QCR7 (2); Cellular respiration > oxidative phosphorylation > cytochrome c reductase complex > component QCR8 (2); Cellular respiration > oxidative phosphorylation > cytochrome c reductase complex > component QCR9 (2)

Cellular respiration > oxidative phosphorylation > cytochrome c reductase complex > component cytochrome c1 (4):
AUR62031027, LOC110698824, LOC110700442, LOC110703097

Cellular respiration > oxidative phosphorylation > cytochrome c reductase complex > peptidase component MPP heterodimer (6):
- LOC110692321 (mitochondrial-processing peptidase subunit alpha-like)
- LOC110735176 (probable mitochondrial-processing peptidase subunit beta, mitochondrial)
- LOC110686137 (probable mitochondrial-processing peptidase subunit beta, mitochondrial)
- AUR62021363
- LOC110722086 (probable mitochondrial-processing peptidase subunit beta, mitochondrial)
- LOC110738974 (probable mitochondrial-processing peptidase subunit beta, mitochondrial)

Cellular respiration > oxidative phosphorylation > cytochrome c reductase complex > Rieske iron-sulphur component UCR1 (2):
- LOC110727198 (cytochrome b-c1 complex subunit Rieske-4, mitochondrial-like)
- AUR62017433

Cellular respiration > oxidative phosphorylation > cytochrome c reductase complex > component QCR6 (2):
LOC110711113 AUR62035137

Cellular respiration > oxidative phosphorylation > cytochrome c reductase complex > component QCR7 (2):
AUR62024869, AUR62030679

Cellular respiration > oxidative phosphorylation > cytochrome c reductase complex > component QCR8 (2):
- LOC110720472 (cytochrome b-c1 complex subunit 8-like)
- LOC110721569 (cytochrome b-c1 complex subunit 8-like)

Cellular respiration > oxidative phosphorylation > cytochrome c reductase complex > component QCR9 (2):
- AUR62028527
- LOC110729446 (cytochrome b-c1 complex subunit 9-like)
